Clusters of the STRING functional association network
Organism: Caenorhabditis elegans

Mixed, incl. Neuropeptide, and Sid-5 family: B0252.8, C04E6.13, C18A11.2, C43F9.7, C44B11.4, C54C6.5, D2096.9, F15A4.5, F28F9.3, F34D10.3, F41E7.7, nlp-50, nlp-52, nlp-64, M03D4.3, Y119C1B.6, Y43F8A.1, Y43F8C.11, nlp-70, nlp-42, ZK971.1
Mixed, incl. Sid-5 family, and Neuropeptide: C18A11.2, C43F9.7, C54C6.5, D2096.9, F15A4.5, F28F9.3, F41E7.7, nlp-50, nlp-52, nlp-64, M03D4.3, Y119C1B.6, Y43F8A.1, Y43F8C.11, nlp-42, ZK971.1
Mixed, incl. Neuropeptide: C18A11.2, C54C6.5, D2096.9, F41E7.7, nlp-50, nlp-52, nlp-64, M03D4.3, Y119C1B.6, Y43F8A.1, nlp-42
Uncharacterized: C18A11.2, C54C6.5, D2096.9, Y119C1B.6, Y43F8A.1
Uncharacterized: C01H6.3, F13H10.1, F28D1.6, F52A8.3, R10H10.4, T19D7.5
Mostly uncharacterized, incl. Uncharacterized protein F10E9.3-like, and Domain of unknown function (DUF4440): C01G10.15, C01G10.17, C01G10.4, C01G10.6, C18G1.1, EGAP4.1, F11C7.7, F19F10.3, F44G4.6, F54B11.9, T13F2.4, T22F7.4, Y1B5A.1, Y45F10D.2, Y73B6A.3
Uncharacterized: C01G10.15, C01G10.17, C01G10.4, C01G10.6, Y45F10D.2
Mixed, incl. Uncharacterized protein F10E9.3-like, and Domain of unknown function (DUF4440): F11C7.7, F19F10.3, F54B11.9, T22F7.4, Y73B6A.3
Mixed, incl. Chromo domain-containing protein cec-4/Chromobox protein homolog hpl-2, and F-box protein she-1-like: CD4.8, fbxa-145, btb-20, btb-19, H04D03.2, Y71F9AL.8
Mostly uncharacterized, incl. Regulation of synaptic plasticity, and Protein of unknown function DUF1505: AH9.6, C08G5.6, C54D2.2, E02A10.4, sue-1, F20A1.4, nlp-61, hot-1, F47B8.2, F58B4.3, F58B4.6, irld-37, F59E11.7, xbx-3, R05A10.4, fbxb-79, R13H7.2, T06F4.1, T19C3.3, T23F2.3, W02C12.2, W05H12.1, Y116A8C.29, nlp-53, Y39B6A.5, ZC449.4, ZK1010.12
Mostly uncharacterized, incl. Protein of unknown function DUF1505, and Protein of unknown function DUF2700: C08G5.6, C54D2.2, E02A10.4, nlp-61, hot-1, F47B8.2, F58B4.3, F58B4.6, F59E11.7, R05A10.4, T06F4.1, T19C3.3, T23F2.3, W02C12.2, Y116A8C.29, nlp-53, Y39B6A.5, ZC449.4
Mostly uncharacterized, incl. Protein of unknown function DUF2700, and Proteolipid membrane potential modulator: C08G5.6, C54D2.2, E02A10.4, nlp-61, F47B8.2, F58B4.3, F58B4.6, T19C3.3, T23F2.3, W02C12.2, Y116A8C.29, Y39B6A.5
Mixed, incl. Protein of unknown function DUF2700: E02A10.4, F47B8.2, F58B4.3, F58B4.6, W02C12.2
Mixed, incl. Regulation of synaptic plasticity, and G-protein coupled receptor: sue-1, F20A1.4, xbx-3, R13H7.2, W05H12.1
Mixed, incl. Calcineurin-like phosphoesterase: C01C10.2, C25E10.12, K01B6.3, T04B2.3, T19E7.6
Thioredoxin-like, and F-box domain: F17B5.1, btb-17, T05F1.11, Y20C6A.1, Y6G8.2
Uncharacterized: F15H10.12, F15H10.9, Y57E12B.1, Y57E12B.11, Y57E12B.4
Mixed, incl. Synaptonemal complex, and Meiotic chromosome segregation: lab-1, xnd-1, C06G4.1, syp-2, sgo-1, C35E7.8, zhp-2, dsb-1, coh-3, msh-5, syp-1, dsb-2, prom-1, syp-3, htp-1, F54D5.2, zhp-1, gsp-2, sun-1, F57B10.4, htp-3, syp-4, gei-14, zhp-3, K09H9.1, rmh-1, ztf-15, R07B7.2, R148.4, spo-11, zim-2, zim-3, him-8, zim-1, him-17, T10B11.8, T13F2.6, hal-3, hal-2, rec-8, Y110A7A.15, Y39B6A.1, zhp-4, coh-4, Y54E10A.12, cosa-1, htp-2, him-19, Y97E10AR.4, him-14, him-3, zyg-12
Mixed, incl. Synaptonemal complex, and Reproduction: lab-1, xnd-1, syp-2, sgo-1, zhp-2, dsb-1, coh-3, msh-5, syp-1, dsb-2, prom-1, syp-3, htp-1, zhp-1, gsp-2, sun-1, F57B10.4, htp-3, syp-4, zhp-3, K09H9.1, rmh-1, spo-11, zim-2, zim-3, him-8, zim-1, him-17, hal-3, hal-2, rec-8, Y39B6A.1, zhp-4, coh-4, Y54E10A.12, cosa-1, htp-2, him-19, him-14, him-3, zyg-12
Mixed, incl. Synaptonemal complex, and Reproduction: lab-1, xnd-1, syp-2, sgo-1, dsb-1, coh-3, msh-5, dsb-2, prom-1, syp-3, htp-1, gsp-2, sun-1, F57B10.4, htp-3, syp-4, zhp-3, K09H9.1, rmh-1, spo-11, zim-2, zim-3, him-8, zim-1, him-17, hal-3, hal-2, rec-8, coh-4, Y54E10A.12, cosa-1, htp-2, him-19, him-14, him-3, zyg-12
Mixed, incl. Domain of unknown function DUF281, and Snake toxin-like superfamily: C36C5.4, C39B5.10, T23D5.3, W06G6.11, Y113G7A.22
Mostly uncharacterized, incl. Axon extension involved in axon guidance, and 7TM GPCR, serpentine receptor class b (Srb): B0250.18, C07G1.15, C07G3.8, C34C12.12, C36A4.10, enu-3.2, srsx-29, D1005.10, F14D7.3, F19G12.4, F19G12.8, F21A3.2, F28F5.4, srb-7, F39E9.14, F40C5.2, F46A8.7, F49A5.10, F53B6.13, enu-3.1, enu-3.6, R07H5.16, R08C7.1, T04C4.3, T16G1.18, T19C4.24, T24A6.17, T25B2.4, enu-3.3, enu-3.5, Y43F8B.17, Y43F8B.22, Y48A6C.8, Y50D4A.10, Y73B6BL.270, Y82E9BR.6, ZC404.16, ZK897.10
Mostly uncharacterized, incl. 7TM GPCR, serpentine receptor class b (Srb), and Serpentine type 7TM GPCR chemoreceptor Srsx: B0250.18, C07G1.15, C34C12.12, C36A4.10, srsx-29, D1005.10, F19G12.4, F19G12.8, F21A3.2, F28F5.4, srb-7, F39E9.14, F40C5.2, F46A8.7, F49A5.10, F53B6.13, R07H5.16, R08C7.1, T04C4.3, T16G1.18, T19C4.24, T24A6.17, T25B2.4, Y43F8B.17, Y43F8B.22, Y48A6C.8, Y50D4A.10, Y73B6BL.270, Y82E9BR.6, ZC404.16, ZK897.10
Uncharacterized: C34C12.12, D1005.10, F19G12.4, F19G12.8, F28F5.4, F40C5.2, F46A8.7, F53B6.13, R07H5.16, T04C4.3, T24A6.17, Y48A6C.8, Y50D4A.10
Uncharacterized: C34C12.12, F40C5.2, R07H5.16, T24A6.17, Y48A6C.8
Mixed, incl. Synaptonemal complex, and Reproduction: lab-1, xnd-1, syp-2, sgo-1, dsb-1, coh-3, msh-5, dsb-2, syp-3, htp-1, gsp-2, sun-1, htp-3, syp-4, zhp-3, rmh-1, spo-11, zim-2, zim-3, him-8, zim-1, him-17, rec-8, coh-4, Y54E10A.12, cosa-1, htp-2, him-14, him-3, zyg-12
Uncharacterized: F19G12.4, F19G12.8, F28F5.4, F46A8.7, Y50D4A.10
Mixed, incl. Synaptonemal complex, and Reproduction: xnd-1, syp-2, dsb-1, coh-3, msh-5, dsb-2, syp-3, htp-1, sun-1, htp-3, syp-4, zhp-3, rmh-1, spo-11, zim-3, him-8, zim-1, him-17, rec-8, coh-4, cosa-1, htp-2, him-14, him-3, zyg-12
Uncharacterized: B0250.18, C36A4.10, F21A3.2, F39E9.14, F49A5.10, R08C7.1, T16G1.18, T25B2.4, Y43F8B.17, Y43F8B.22, Y73B6BL.270, Y82E9BR.6, ZK897.10
Uncharacterized: B0250.18, C36A4.10, F39E9.14, T25B2.4, Y43F8B.17, Y43F8B.22, Y82E9BR.6
Uncharacterized: F21A3.2, F49A5.10, R08C7.1, T16G1.18, Y73B6BL.270, ZK897.10
Synaptonemal complex, and DNA mismatch repair MutS family: syp-2, coh-3, msh-5, syp-3, htp-1, htp-3, syp-4, zhp-3, rmh-1, spo-11, zim-3, rec-8, coh-4, cosa-1, htp-2, him-14, him-3
Axon extension involved in axon guidance: enu-3.2, enu-3.1, enu-3.6, enu-3.3, enu-3.5
Lateral element, and Central element: syp-2, syp-3, htp-1, htp-3, syp-4, htp-2, him-3
Mixed, incl. Protein of unknown function DUF1459, and Domain present in fly proteins (CG14681, CG12492, CG6217), worm H06A10.1 and Arabidopsis thaliana MBG8.9.: fipr-4, fipr-7, fipr-6, fipr-5, fipr-9, C29F3.3, fipr-11, fipr-10, fipr-3, nspb-4, nspb-2, nspb-1, nspb-3, nspb-5, decr-1.1, F56B6.6, H06A10.1, Y39G8B.10
Mostly uncharacterized, incl. Protein of unknown function DUF1459, and Cysteine-rich repeat: fipr-4, fipr-7, fipr-6, fipr-5, fipr-9, C29F3.3, fipr-11, fipr-10, fipr-3, nspb-1, F56B6.6, Y39G8B.10
Mixed, incl. Protein of unknown function DUF1459: fipr-4, fipr-7, fipr-6, fipr-3, nspb-1
A Receptor for Ubiquitination Targets, and Uncharacterized oxidoreductase dhs-27: oac-3, fbxa-82, C29F9.2, pals-24, fbxa-38, E02C12.8, fbxa-88, fbxa-18, F16H6.10, fbxa-99, clec-240, F49H6.13, F49H6.3, fbxa-3, fbxa-55, T16G1.5, fbxa-35, fbxa-36, fbxa-74, Y38C1AA.6, fbxa-15, fbxa-79, fbxa-80, fbxa-37, fbxa-6
A Receptor for Ubiquitination Targets, and Uncharacterized oxidoreductase dhs-27: oac-3, fbxa-82, pals-24, E02C12.8, fbxa-88, fbxa-18, F16H6.10, fbxa-99, fbxa-3, T16G1.5, fbxa-35, fbxa-36, fbxa-74, Y38C1AA.6, fbxa-15, fbxa-79, fbxa-37
Mixed, incl. Uncharacterized oxidoreductase dhs-27, and Nose resistant-to-fluoxetine protein, N-terminal: oac-3, fbxa-82, E02C12.8, fbxa-88, fbxa-18, fbxa-99, T16G1.5, fbxa-74, Y38C1AA.6, fbxa-15
